# Biosynthesis of various plant secondary metabolites - Candidatus Njordibacter sp. Uisw_002
KEGG pathway njo00999
Organism: Candidatus Njordibacter sp. Uisw_002 (Prokaryotes > Bacteria > other Gammaproteobacteria > Njordibacter)
Genes are placed on KEGG's reference pathway by orthology. The organism may not use every step.
Only part of this genome's gene assignments is listed here.
Class: Metabolism > Biosynthesis of other secondary metabolites

[Reactions]
L-Methionine => S-Adenosyl-L-methionine. Orthophosphate + Diphosphate + S-Adenosyl-L-methionine <=> ATP + L-Methionine + H2O (R00177, EC 2.5.1.6). Catalysed by S-adenosylmethionine synthetase: metK (ABXT42_01390).
3-Dehydroshikimate => 3,5-Dehydroshikimate. 3-Dehydroshikimate + NADP+ <=> 3,5-Dehydroshikimate + NADPH + H+ (R12885, EC 1.1.1.25). Catalysed by shikimate dehydrogenase: aroE (ABXT42_00085).
